D-ribose degradation in Anaerocolumna xylanovorans DSM 12503

Class: Carbohydrate metabolism. Proteins placed by automatic annotation (unreviewed entries).

Sub-pathway: D-ribose 5-phosphate from beta-D-ribopyranose
Step 2 of 2: ribokinase (EC 2.7.1.15). Genes: rbsK (SAMN02745217_01173, A0A1M7Y2A9), rbsK (SAMN02745217_01172, A0A1M7Y2E8)
  D-ribose + ATP = D-ribose 5-phosphate + ADP + H(+) [RHEA:13697]
